Glutamine biosynthesis in Leptodesmis sichuanensis A121

Genome GCF_021379005.1 (Cyanobacteriota); 6 of 6 orthologous groups present.

- GdhA, Glutamate dehydrogenase (COG0334; EC 1.4.1.2;EC 1.4.1.4): KIK02_RS23850 (WP_233744991.1, 433 aa)
  L-glutamate + NAD(+) + H2O = 2-oxoglutarate + NH4(+) + NADH + H(+); L-glutamate + NADP(+) + H2O = 2-oxoglutarate + NH4(+) + NADPH + H(+)
- GlnA, Glutamine synthetase (COG0174; EC 6.3.1.2): KIK02_RS03560 (WP_233746728.1, 472 aa)
  L-glutamate + NH4(+) + ATP = L-glutamine + ADP + phosphate + H(+)
- GltB1, Glutamate synthase domain 1 (COG0067; EC 1.4.1.13): KIK02_RS11030 (WP_233748615.1, 1553 aa), KIK02_RS23595 (WP_233744948.1, 1560 aa)
  2 L-glutamate + NADP(+) = L-glutamine + 2-oxoglutarate + NADPH + H(+)
- GltB2, Glutamate synthase domain 2 (COG0069; EC 1.4.1.13): KIK02_RS11030 (WP_233748615.1, 1553 aa), KIK02_RS23595 (WP_233744948.1, 1560 aa)
  2 L-glutamate + NADP(+) = L-glutamine + 2-oxoglutarate + NADPH + H(+)
- GltB3, Glutamate synthase domain 3 (COG0070; EC 1.4.1.13): KIK02_RS11030 (WP_233748615.1, 1553 aa), KIK02_RS23595 (WP_233744948.1, 1560 aa)
  2 L-glutamate + NADP(+) = L-glutamine + 2-oxoglutarate + NADPH + H(+)
- GltD, NADPH-dependent glutamate synthase small chain (COG0493; EC 1.4.1.13): KIK02_RS23575 (WP_233744944.1, 494 aa)
  2 L-glutamate + NADP(+) = L-glutamine + 2-oxoglutarate + NADPH + H(+)
